Glycolysis / Gluconeogenesis - Manihot esculenta (cassava)
KEGG pathway mesc00010
Organism: Manihot esculenta (cassava) (Eukaryotes > Plants > Eudicots > Spurge family)
Genes are placed on KEGG's reference pathway by orthology. The organism may not use every step.
Class: Metabolism > Carbohydrate metabolism

Glycolysis is the process of converting glucose into pyruvate and generating small amounts of ATP (energy) and NADH (reducing power). It is a central pathway that produces important precursor metabolites: six-carbon compounds of glucose-6P and fructose-6P and three-carbon compounds of glycerone-P, glyceraldehyde-3P, glycerate-3P, phosphoenolpyruvate, and pyruvate. Acetyl-CoA, another important precursor metabolite, is produced by oxidative decarboxylation of pyruvate. When the enzyme genes of this pathway are examined in completely sequenced genomes, the reaction steps of three-carbon compounds from glycerone-P to pyruvate form a conserved core module, which is found in almost all organisms and which sometimes contains operon structures in bacterial genomes. Gluconeogenesis is a synthesis pathway of glucose from noncarbohydrate precursors. It is essentially a reversal of glycolysis with minor variations of alternative paths.

## Glycolysis (Embden-Meyerhof pathway), glucose => pyruvate (module M00001, complete in this genome)
1. alpha-D-Glucose => alpha-D-Glucose 6-phosphate. ATP + alpha-D-Glucose <=> ADP + alpha-D-Glucose 6-phosphate (R01786, EC 2.7.1.1). Catalysed by hexokinase: 110612918, 110630781, 110618243, 110603877, 110606019, 110610583.
2. alpha-D-Glucose 6-phosphate <=> D-Fructose 6-phosphate (R13199, EC 5.3.1.9). Catalysed by glucose-6-phosphate isomerase: 110608533, 110614949, 110606596, 110606809.
3. D-Fructose 6-phosphate => D-Fructose 1,6-bisphosphate. ATP + D-Fructose 6-phosphate <=> ADP + D-Fructose 1,6-bisphosphate (R00756, EC 2.7.1.11). Catalysed by 6-phosphofructokinase 1: 110626452, 110603179, 110627731, 110623235, 110610601, 110622561, 110603821, 110630167, 110631218.
4. D-Fructose 1,6-bisphosphate <=> Glycerone phosphate + D-Glyceraldehyde 3-phosphate (R01068, EC 4.1.2.13). Catalysed by fructose-bisphosphate aldolase, class I: 110612823, 110600040, 110619424, 110609031, 110617465, 110625863, 110613616, 110621095, 110615250.
5. Glycerone phosphate <=> D-Glyceraldehyde 3-phosphate. D-Glyceraldehyde 3-phosphate <=> Glycerone phosphate (R01015, EC 5.3.1.1). Catalysed by triosephosphate isomerase (TIM): 110624571, 110625766, 110614085, 110619669, 110609277.
6. D-Glyceraldehyde 3-phosphate <=> 3-Phospho-D-glyceroyl phosphate. D-Glyceraldehyde 3-phosphate + Orthophosphate + NAD+ <=> 3-Phospho-D-glyceroyl phosphate + NADH + H+ (R01061, EC 1.2.1.12). Catalysed by glyceraldehyde 3-phosphate dehydrogenase (phosphorylating): 110616889, 110628896, 110630957, 110599896, 110629047, 110617669, 110601338, 110604635.
7. 3-Phospho-D-glyceroyl phosphate <=> 3-Phospho-D-glycerate. ATP + 3-Phospho-D-glycerate <=> ADP + 3-Phospho-D-glyceroyl phosphate (R01512, EC 2.7.2.3). Catalysed by phosphoglycerate kinase: 110618002, 110630697, 110599758, 110617619, 110623208.
8. 3-Phospho-D-glycerate <=> 2-Phospho-D-glycerate. 2-Phospho-D-glycerate <=> 3-Phospho-D-glycerate (R01518, EC 5.4.2.11, 5.4.2.12). Catalysed by 2,3-bisphosphoglycerate-dependent phosphoglycerate mutase: 110607034, 110604617; 2,3-bisphosphoglycerate-independent phosphoglycerate mutase: 110623085, 110620860; 2,3-bisphosphoglycerate-dependent phosphoglycerate mutase: 110629418.
9. 2-Phospho-D-glycerate <=> Phosphoenolpyruvate. 2-Phospho-D-glycerate <=> Phosphoenolpyruvate + H2O (R00658, EC 4.2.1.11). Catalysed by enolase 1/2/3: 110621324, 110623458, 110624827, 110617390.
10. Phosphoenolpyruvate => Pyruvate. ATP + Pyruvate <=> ADP + Phosphoenolpyruvate (R00200, EC 2.7.1.40). Catalysed by pyruvate kinase: 110600017, 110605334, 110617587, 110622960, 110625026, 110601710, 110619369, 110619371, 110623656, 110611476, 110621056, 110600200, 110601666, 110602826, 110613444, 110622003.

## Gluconeogenesis, oxaloacetate => fructose-6P (module M00003, complete in this genome)
1. Oxaloacetate => Phosphoenolpyruvate. ATP + Oxaloacetate <=> ADP + Phosphoenolpyruvate + CO2 (R00341, EC 4.1.1.49). Catalysed by phosphoenolpyruvate carboxykinase (ATP): 110628799, 110630247, 110606866.
2. Phosphoenolpyruvate <=> 2-Phospho-D-glycerate. Reaction R00658 (110621324, 110623458, 110624827, 110617390), as in step 9 of module M00001.
3. 2-Phospho-D-glycerate <=> 3-Phospho-D-glycerate. Reaction R01518 (110607034, 110604617, 110623085, 110620860, 110629418), as in step 8 of module M00001.
4. 3-Phospho-D-glycerate <=> 3-Phospho-D-glyceroyl phosphate. Reaction R01512 (110618002, 110630697, 110599758, 110617619, 110623208), as in step 7 of module M00001.
5. 3-Phospho-D-glyceroyl phosphate <=> D-Glyceraldehyde 3-phosphate. Reaction R01061 (110616889, 110628896, 110630957, 110599896, 110629047, 110617669, 110601338, 110604635), as in step 6 of module M00001.
6. D-Glyceraldehyde 3-phosphate <=> Glycerone phosphate. Reaction R01015 (110624571, 110625766, 110614085, 110619669, 110609277), as in step 5 of module M00001.
7. Glycerone phosphate + D-Glyceraldehyde 3-phosphate <=> D-Fructose 1,6-bisphosphate. Reaction R01068 (110612823, 110600040, 110619424, 110609031, 110617465, 110625863, 110613616, 110621095, 110615250), as in step 4 of module M00001.
8. D-Fructose 1,6-bisphosphate => D-Fructose 6-phosphate. D-Fructose 1,6-bisphosphate + H2O <=> D-Fructose 6-phosphate + Orthophosphate (R00762, EC 3.1.3.11). Catalysed by fructose-1,6-bisphosphatase I: 110620092, 110622951, 110625135, 110605835, 110610164.

## Pyruvate oxidation, pyruvate => acetyl-CoA (module M00307, complete in this genome)
1. Pyruvate + Thiamin diphosphate => 2-(alpha-Hydroxyethyl)thiamine diphosphate. Pyruvate + Thiamin diphosphate <=> 2-(alpha-Hydroxyethyl)thiamine diphosphate + CO2 (R00014, EC 1.2.4.1, 4.1.1.1). Catalysed by pyruvate dehydrogenase E1 component subunit alpha: 110614057, 110615777, 110615708, 110609304; pyruvate dehydrogenase E1 component subunit beta: 110605154, 110621156, 110602170, 110623688; pyruvate decarboxylase: 110605229, 110622315, 110603926, 110620078, 110600467.
2. 2-(alpha-Hydroxyethyl)thiamine diphosphate + Enzyme N6-(lipoyl)lysine <=> [Dihydrolipoyllysine-residue acetyltransferase] S-acetyldihydrolipoyllysine + Thiamin diphosphate (R03270, EC 1.2.4.1). Catalysed by pyruvate dehydrogenase E1 component subunit alpha: 110614057, 110615777, 110615708, 110609304; pyruvate dehydrogenase E1 component subunit beta: 110605154, 110621156, 110602170, 110623688.
3. [Dihydrolipoyllysine-residue acetyltransferase] S-acetyldihydrolipoyllysine <=> Acetyl-CoA + Enzyme N6-(dihydrolipoyl)lysine. Acetyl-CoA + Enzyme N6-(dihydrolipoyl)lysine <=> CoA + [Dihydrolipoyllysine-residue acetyltransferase] S-acetyldihydrolipoyllysine (R02569, EC 2.3.1.12). Catalysed by pyruvate dehydrogenase E2 component (dihydrolipoyllysine-residue acetyltransferase): 110608557, 110599973, 110625504, 110624752, 110613392, 110606044.
Alternative to steps 1-3: Pyruvate => Acetyl-CoA. Pyruvate + CoA + NAD+ <=> Acetyl-CoA + CO2 + NADH + H+ (R00209, EC 1.2.1.104). Catalysed by pyruvate dehydrogenase E1 component subunit alpha: 110614057, 110615777, 110615708, 110609304; pyruvate dehydrogenase E1 component subunit beta: 110605154, 110621156, 110602170, 110623688; dihydrolipoyl dehydrogenase: 110611729, 110602122, 110612238; pyruvate dehydrogenase E2 component (dihydrolipoyllysine-residue acetyltransferase): 110608557, 110599973, 110625504, 110624752, 110613392, 110606044.
4. Enzyme N6-(dihydrolipoyl)lysine <=> Enzyme N6-(lipoyl)lysine. Enzyme N6-(dihydrolipoyl)lysine + NAD+ <=> Enzyme N6-(lipoyl)lysine + NADH + H+ (R07618, EC 1.8.1.4). Catalysed by dihydrolipoyl dehydrogenase: 110611729, 110602122, 110612238.

## Further reactions
alpha-D-Glucose <=> beta-D-Glucose (R01602, EC 5.1.3.3). Catalysed by aldose 1-epimerase: 110601118, 110599788, 110630764, 110605075, 110617488.
beta-D-Glucose => beta-D-Glucose 6-phosphate. ATP + beta-D-Glucose <=> ADP + beta-D-Glucose 6-phosphate (R01600, EC 2.7.1.1). Catalysed by hexokinase: 110612918, 110630781, 110618243, 110603877, 110606019, 110610583.
alpha-D-Glucose 6-phosphate <=> beta-D-Glucose 6-phosphate (R02739, EC 5.1.3.15, 5.3.1.9). Catalysed by glucose-6-phosphate 1-epimerase: 110614836, 110618036, 110606241, 110618103, 110602229, 110612506, 110621801, 110614533, 110609946; glucose-6-phosphate isomerase: 110608533, 110614949, 110606596, 110606809.
alpha-D-Glucose 6-phosphate <=> beta-D-Fructose 6-phosphate (R02740, EC 5.3.1.9). Catalysed by glucose-6-phosphate isomerase: 110608533, 110614949, 110606596, 110606809.
D-Fructose 6-phosphate <=> D-Fructose 1,6-bisphosphate. Diphosphate + D-Fructose 6-phosphate <=> Orthophosphate + D-Fructose 1,6-bisphosphate (R00764, EC 2.7.1.90). Catalysed by diphosphate-dependent phosphofructokinase: 110603914, 110615629, 110605071, 110606944.
D-Glyceraldehyde 3-phosphate => 3-Phospho-D-glycerate. D-Glyceraldehyde 3-phosphate + NADP+ + H2O <=> 3-Phospho-D-glycerate + NADPH + H+ (R01058, EC 1.2.1.9). Catalysed by glyceraldehyde-3-phosphate dehydrogenase (NADP+): 110600092, 110621503, 110603807, 110617830.
2,3-Bisphospho-D-glycerate => 2-Phospho-D-glycerate. 2,3-Bisphospho-D-glycerate + H2O <=> 2-Phospho-D-glycerate + Orthophosphate (R09532, EC 3.1.3.80). Catalysed by multiple inositol-polyphosphate phosphatase / 2,3-bisphosphoglycerate 3-phosphatase: 110624810, 110619520.
Pyruvate <=> Phosphoenolpyruvate. ATP + Pyruvate + Orthophosphate <=> AMP + Phosphoenolpyruvate + Diphosphate (R00206, EC 2.7.9.1). Catalysed by pyruvate, orthophosphate dikinase: 110611898.
Acetate => Acetyl-CoA. ATP + Acetate + CoA <=> AMP + Diphosphate + Acetyl-CoA (R00235, EC 6.2.1.1). Catalysed by acetyl-CoA synthetase: 110613842, 110625772, 122721204; acetate/butyrate---CoA ligase: 110602102, 110600764.
2-(alpha-Hydroxyethyl)thiamine diphosphate => Acetaldehyde. Acetaldehyde + Thiamin diphosphate <=> 2-(alpha-Hydroxyethyl)thiamine diphosphate (R00755, EC 4.1.1.1). Catalysed by pyruvate decarboxylase: 110605229, 110622315, 110603926, 110620078, 110600467.
Acetaldehyde <=> Acetate. Acetaldehyde + NAD+ + H2O <=> Acetate + NADH + H+ (R00710, EC 1.2.1.3). Catalysed by aldehyde dehydrogenase (NAD+): 110599857, 110628642, 110630855, 110617055, 110607120, 110605062, 110606159, 110606016, 110630203; aldehyde dehydrogenase family 7 member A1: 110613709, 110626659, 110626662.
(S)-Lactate <=> Pyruvate. (S)-Lactate + NAD+ <=> Pyruvate + NADH + H+ (R00703, EC 1.1.1.27). Catalysed by L-lactate dehydrogenase: 110628980, 110609219.
Ethanol <=> Acetaldehyde. Ethanol + NADP+ <=> Acetaldehyde + NADPH + H+ (R00746, EC 1.1.1.2). Catalysed by alcohol dehydrogenase (NADP+): 110621823, 110620272, 110621276, 110623649, 110620038, 110619518, 122721226.
Ethanol <=> Acetaldehyde. Ethanol + NAD+ <=> Acetaldehyde + NADH + H+ (R00754, EC 1.1.1.1). Catalysed by alcohol dehydrogenase: 110608639, 110609384; S-(hydroxymethyl)glutathione dehydrogenase / alcohol dehydrogenase: 110606586, 110630252, 110627351, 110620574, 110606896, 110622636; alcohol dehydrogenase class-P: 110606392, 110606393, 110627705, 110606677, 110608578, 110606180, 110622008.
D-Glucose 1-phosphate <=> alpha-D-Glucose 6-phosphate (R00959, EC 5.4.2.2). Catalysed by phosphoglucomutase: 110618188, 110601577, 110600404, 110605118.

## Modules complete in this genome
Glycolysis, core module involving three-carbon compounds (M00002)
Gluconeogenesis, oxaloacetate => fructose-6P (M00003)
Glycolysis (Embden-Meyerhof pathway), glucose => pyruvate (M00001)
Pyruvate oxidation, pyruvate => acetyl-CoA (M00307)
